Tetrahydrofolate interconversion in Sphingomonas paeninsulae

Class: One-carbon metabolism. Proteins placed by automatic annotation (unreviewed entries).

Member: glycine hydroxymethyltransferase (EC 2.1.2.1); D-alanine 2-hydroxymethyltransferase (EC 2.1.2.7). Genes: glyA (D3Y57_08355, A0A494TGC1)
  (6R)-5,10-methylene-5,6,7,8-tetrahydrofolate + glycine + H2O = (6S)-5,6,7,8-tetrahydrofolate + L-serine [RHEA:15481]
  (6R)-5,10-methylene-5,6,7,8-tetrahydrofolate + D-alanine + H2O = 2-methylserine + (6S)-5,6,7,8-tetrahydrofolate [RHEA:10064]
Member: methylenetetrahydrofolate reductase (NADH) (EC 1.5.1.54); methylenetetrahydrofolate reductase [NAD(P)H] (EC 1.5.1.20). Genes: D3Y57_17570 (A0A494TDV0)
  (6S)-5-methyl-5,6,7,8-tetrahydrofolate + NAD(+) = (6R)-5,10-methylene-5,6,7,8-tetrahydrofolate + NADH + H(+) [RHEA:19821]
Member: methylenetetrahydrofolate dehydrogenase (NADP(+)) (EC 1.5.1.5); methenyltetrahydrofolate cyclohydrolase (EC 3.5.4.9). Genes: folD (D3Y57_11120, A0A494TAQ0)
  (6R)-5,10-methylene-5,6,7,8-tetrahydrofolate + NADP(+) = (6R)-5,10-methenyltetrahydrofolate + NADPH [RHEA:22812]
  (6R)-5,10-methenyltetrahydrofolate + H2O = (6R)-10-formyltetrahydrofolate + H(+) [RHEA:23700]
